L-kynurenine degradation in Mus spicilegus

Class: Amino-acid degradation. Proteins placed by automatic annotation (unreviewed entries).

Sub-pathway: L-alanine and anthranilate from L-kynurenine
Step 1 of 1: kynureninase (EC 3.7.1.3). Genes: KYNU (A0A8C6GES5)
  L-kynurenine + H2O = anthranilate + L-alanine + H(+) [RHEA:16813]
  3-hydroxy-L-kynurenine + H2O = 3-hydroxyanthranilate + L-alanine + H(+) [RHEA:25143]
Step 1 of 1: kynureninase (EC 3.7.1.3). Genes: KYNU (A0A8C6GEE1)
  3-hydroxy-L-kynurenine + H2O = 3-hydroxyanthranilate + L-alanine + H(+) [RHEA:25143]
  L-kynurenine + H2O = anthranilate + L-alanine + H(+) [RHEA:16813]

Sub-pathway: kynurenate from L-kynurenine
Step 1 of 2: kynurenine--oxoglutarate transaminase (EC 2.6.1.7); cysteine-S-conjugate beta-lyase (EC 4.4.1.13); kynurenine--glyoxylate transaminase (EC 2.6.1.63). Genes: ENSMSIG00000010247.1 (A0A8C6GUJ6)
  L-kynurenine + 2-oxoglutarate = kynurenate + L-glutamate + H2O [RHEA:65560]
  an S-substituted L-cysteine + H2O = a thiol + pyruvate + NH4(+) [RHEA:18121]
  L-kynurenine + glyoxylate = kynurenate + glycine + H2O [RHEA:65896]
  3-hydroxy-L-kynurenine + glyoxylate = xanthurenate + glycine + H2O [RHEA:65900]
